Pathway: Selenocompound metabolism - Rhodococcus jostii
KEGG pathway rha00450
Organism: Rhodococcus jostii (Prokaryotes > Bacteria > Actinomycetota > Rhodococcus)
The steps and any description are KEGG's general ones. This genome's genes are matched to them by orthology.
Class: Metabolism > Metabolism of other amino acids

Reactions:
L-Selenocysteine => L-Alanine + Hydrogen selenide. L-Selenocysteine + Reduced acceptor <=> Hydrogen selenide + L-Alanine + Acceptor (R03599, EC 4.4.1.16). Catalysed by cysteine desulfurase / selenocysteine lyase: sufS (RHA1_ro07199).
Selenate => Adenylyl selenate. ATP + Selenate <=> Diphosphate + Adenylyl selenate (R04929, EC 2.7.7.4). Catalysed by bifunctional enzyme CysN/CysC: cysNC1 (RHA1_ro01267), cysNC2 (RHA1_ro01518); sulfate adenylyltransferase subunit 1: RHA1_ro01254; sulfate adenylyltransferase subunit 2: cysD (RHA1_ro01519), RHA1_ro01253, RHA1_ro01266.
Se-Methyl-L-selenocysteine => Methaneselenol. Se-Methyl-L-selenocysteine + H2O <=> Pyruvate + Ammonia + Methaneselenol (R09366, EC 4.4.1.1). Catalysed by cystathionine gamma-lyase: RHA1_ro06506.
L-Selenocysteine => L-Selenocystathionine. O-Phosphorylhomoserine + L-Selenocysteine <=> L-Selenocystathionine + Orthophosphate (R04944, EC 2.5.1.48). Catalysed by cystathionine gamma-synthase: metB (RHA1_ro05845).
L-Selenocystathionine => Selenohomocysteine. L-Selenocystathionine + H2O <=> Selenohomocysteine + Ammonia + Pyruvate (R04941, EC 4.4.1.13). Catalysed by cysteine-S-conjugate beta-lyase: RHA1_ro08885.
Selenohomocysteine => L-Selenomethionine. Selenohomocysteine + 5-Methyltetrahydropteroyltri-L-glutamate <=> L-Selenomethionine + Tetrahydropteroyltri-L-glutamate (R09365, EC 2.1.1.13, 2.1.1.14). Catalysed by 5-methyltetrahydrofolate--homocysteine methyltransferase: metH (RHA1_ro00859); 5-methyltetrahydropteroyltriglutamate--homocysteine methyltransferase: metE2 (RHA1_ro04928), metE1 (RHA1_ro02120).
L-Selenomethionine => Methaneselenol. L-Selenomethionine + H2O <=> Methaneselenol + Ammonia + 2-Oxobutanoate (R04770, EC 4.4.1.1). Catalysed by cystathionine gamma-lyase: RHA1_ro06506.
L-Selenomethionine => Selenomethionyl-tRNA(Met). ATP + L-Selenomethionine + tRNA(Met) <=> AMP + Diphosphate + Selenomethionyl-tRNA(Met) (R04773, EC 6.1.1.10). Catalysed by methionyl-tRNA synthetase: metS1 (RHA1_ro05663), metS2 (RHA1_ro08655).
L-Selenocysteine => L-Selenocystathionine. O-Succinyl-L-homoserine + L-Selenocysteine <=> L-Selenocystathionine + Succinate (R04946, EC 2.5.1.48). Catalysed by cystathionine gamma-synthase: metB.
Selenite => Hydrogen selenide. Hydrogen selenide + 3 NADP+ + 3 H2O <=> Selenite + 3 NADPH + 5 H+ (R03596, EC 1.8.1.9). Catalysed by thioredoxin reductase (NADPH): RHA1_ro04004, trxB (RHA1_ro09062), RHA1_ro06701, RHA1_ro03650, RHA1_ro08878, RHA1_ro11234.
Methylselenic acid => Methaneselenol. 2 NADPH + 2 H+ + Methylselenic acid <=> 2 NADP+ + 2 H2O + Methaneselenol (R09372, EC 1.8.1.9). Catalysed by thioredoxin reductase (NADPH): RHA1_ro04004, trxB, RHA1_ro06701, RHA1_ro03650, RHA1_ro08878, RHA1_ro11234.
